Heme biosynthesis in Xylella fastidiosa 9a5c

Genome GCF_000006725.1 (Gammaproteobacteria); 13 of 14 orthologous groups present.

- GlnS, Glutamyl-tRNA synthetase (COG0008; EC 6.1.1.17): XF_RS03475 (WP_010893342.1, 467 aa), XF_RS05640 (WP_010893843.1, 580 aa)
- HemA, Glutamyl-tRNA reductase (COG0373; EC 1.2.1.70): XF_RS11540 (WP_010895062.1, 432 aa)
- HemL, Glutamate-1-semialdehyde aminotransferase (COG0001; EC 5.4.3.8): XF_RS09980 (WP_010894749.1, 444 aa)
- HemB, Delta-aminolevulinic acid dehydratase (porphobilinogen synthase) (COG0113; EC 4.2.1.24): XF_RS10000 (WP_010894753.1, 334 aa)
- HemC, Porphobilinogen deaminase (COG0181; EC 2.5.1.61): XF_RS06900 (WP_010894123.1, 305 aa)
- HemD, Uroporphyrinogen-III synthase (COG1587; EC 4.2.1.75): XF_RS07765 (WP_229716480.1, 257 aa)
- HemE, Uroporphyrinogen-III decarboxylase (COG0407; EC 4.1.1.37): XF_RS05615 (WP_010893837.1, 354 aa)
- HemF, Coproporphyrinogen III oxidase, oxygen-dependent (COG0408; EC 1.3.3.3): XF_RS00075 (WP_010892566.1, 305 aa)
- HemN, Coproporphyrinogen III oxidase, SAM-dependent (COG0635; EC 1.3.98.3): XF_RS06370 (WP_042463663.1, 385 aa)
- FldA, Protoporphyrinogen IX dehydrogenase (menaquionone) (COG0716; EC 1.3.5.3): XF_RS05095 (WP_010893708.1, 160 aa)
- HemJ, Protoporphyrinogen oxidase HemJ (COG1981; EC 1.3.99.-): XF_RS00855 (WP_010892743.1, 150 aa)
- HemH, Protoheme ferro-lyase (ferrochelatase) (COG0276; EC 4.99.1.1): XF_RS02375 (WP_031337572.1, 320 aa)
- CysG2, Siroheme synthase (precorrin-2 oxidase/ferrochelatase domain) (COG1648; EC 1.3.1.76): XF_RS03515 (WP_010893352.1, 476 aa)
Not found in this genome: HemY (COG1232)
